Carbohydrate-active enzymes of one genome, by CAZy family (locus or protein name [GenBank protein]).
Glycoside Hydrolases (GH) in 3 proteins; GlycosylTransferases (GT) in 27 proteins; Carbohydrate Esterases (CE) in 1 proteins; Carbohydrate-Binding Modules (CBM) in 1 proteins

GH23 (1): CJD42_3995 [APA81107.1]
GH23+CBM50 (1): CJD42_3100 [APA80928.1]
GHnc (1): CJD42_7480 [APA81804.1]
GT2 (8): CJD42_5380 [APA81384.1]; CJD42_5325 [APA81373.1]; CJD42_7070 [APA81722.1]; CJD42_7050 [APA81718.1]; CJD42_5365 [APA81381.1]; CJD42_5405 [APA81389.1]; CJD42_5375 [APA81383.1]; CJD42_7080 [APA81724.1]
GT2+GT2 (1): CJD42_5360 [APA81380.1]
GT4 (4): CJD42_5320 [APA81372.1]; CJD42_7040 [APA81716.1]; CJD42_5330 [APA81374.1]; CJD42_5310 [APA81370.1]
GT9 (2): CJD42_5350 [APA81378.1]; CJD42_5410 [APA81390.1]
GT19 (1): CJD42_1355 [APA80579.1]
GT28 (1): CJD42_4885 [APA81285.1]
GT30 (1): CJD42_3390 [APA80986.1]
GT32 (1): CJD42_5370 [APA81382.1]
GT42 (1): CJD42_5385 [APA81385.1]
GT51 (1): CJD42_2410 [APA80790.1]
GT66 (1): CJD42_5315 [APA81371.1]
GT82 (1): CJD42_5400 [APA81388.1]
GT119 (2): CJD42_6055 [APA81519.1]; CJD42_4880 [APA81284.1]
GTnc (2): CJD42_6465 [APA81601.1]; CJD42_7090 [APA81726.1]
CE11 (1): CJD42_0630 [APA80434.1]

Together, these records describe Campylobacter jejuni subsp. jejuni D42a.